Tetrahydrofolate interconversion in Vespula pensylvanica

Class: One-carbon metabolism. Proteins placed by automatic annotation (unreviewed entries).

Member: glycine hydroxymethyltransferase (EC 2.1.2.1). Genes: H0235_006294 (A0A834P6H7)
  (6R)-5,10-methylene-5,6,7,8-tetrahydrofolate + glycine + H2O = (6S)-5,6,7,8-tetrahydrofolate + L-serine [RHEA:15481]
Member: methenyltetrahydrofolate cyclohydrolase (EC 3.5.4.9); methylenetetrahydrofolate dehydrogenase (NADP(+)) (EC 1.5.1.5); formate--tetrahydrofolate ligase (EC 6.3.4.3). Genes: H0235_008122 (A0A834UA80)
  (6R)-5,10-methenyltetrahydrofolate + H2O = (6R)-10-formyltetrahydrofolate + H(+) [RHEA:23700]
  (6R)-5,10-methylene-5,6,7,8-tetrahydrofolate + NADP(+) = (6R)-5,10-methenyltetrahydrofolate + NADPH [RHEA:22812]
  (6S)-5,6,7,8-tetrahydrofolate + formate + ATP = (6R)-10-formyltetrahydrofolate + ADP + phosphate [RHEA:20221]
Other members. Genes: H0235_014699 (A0A834NGZ0)
